Organism: Panicum hallii
Source: MapMan bin assignment (PLAZA 5.0)

Genes assigned to this bin (4):
Pahal.1G326800, Pahal.3G153500, Pahal.5G279600, Pahal.7G235100

MapMan bin: Multi-process regulation > Programmed Cell Death (PCD) system > vacuole-mediated cell death > cysteine proteinase (VPE)
Identifier: 27.2.4.1
Parent bin: Multi-process regulation > Programmed Cell Death (PCD) system > vacuole-mediated cell death
